Organism: Caligus clemensi. Proteins placed by automatic annotation (unreviewed entries).

Sub-pathway: UMP from uridine
Step 1 of 1: uridine/cytidine kinase (EC 2.7.1.48). Genes: UCK (C1C003), UCK2 (C1C143)
  cytidine + ATP = CMP + ADP + H(+) [RHEA:24674]
  uridine + ATP = UMP + ADP + H(+) [RHEA:16825]

Pathway: UMP biosynthesis via salvage pathway (pyrimidine metabolism) in Caligus clemensi.
